Organism: Radiobacillus deserti TKL69, genome GCF_007301515.1 (Bacilli); 10 of 16 orthologous groups of one pathway present.

- RpoA, DNA-directed RNA polymerase, alpha subunit/40 kD subunit (COG0202): FN924_RS00900 (WP_143891662.1, 314 aa)
- RpoB, DNA-directed RNA polymerase, beta subunit/140 kD subunit (COG0085): FN924_RS00720 (WP_194709674.1, 1183 aa)
- RpoC, DNA-directed RNA polymerase, beta' subunit/160 kD subunit (COG0086): FN924_RS00725 (WP_143891632.1, 1204 aa)
- RpoD, DNA-directed RNA polymerase, sigma subunit (sigma70/sigma32) (COG0568): FN924_RS10825 (WP_143894387.1, 373 aa)
- RpoE, DNA-directed RNA polymerase specialized sigma subunit, sigma24 family (COG1595): FN924_RS00675 (WP_143897065.1, 215 aa), FN924_RS01060 (WP_143891677.1, 187 aa), FN924_RS01115 (WP_143891687.1, 181 aa), FN924_RS01280 (WP_143891715.1, 166 aa), FN924_RS02650 (WP_143891939.1, 182 aa), FN924_RS03465 (WP_228409549.1, 193 aa), FN924_RS03860 (WP_143892150.1, 309 aa), FN924_RS04275 (WP_267129019.1, 157 aa), FN924_RS04350 (WP_143892222.1, 244 aa), FN924_RS04505 (WP_143892250.1, 175 aa), FN924_RS04540 (WP_143892257.1, 176 aa), FN924_RS04735 (WP_158633932.1, 176 aa), FN924_RS04835 (WP_143892312.1, 170 aa), FN924_RS06520 (WP_143892827.1, 172 aa), FN924_RS07225 (WP_143893095.1, 184 aa), FN924_RS10055 (WP_143894131.1, 173 aa), FN924_RS11670 (WP_143894673.1, 186 aa), FN924_RS13180 (WP_143895224.1, 223 aa), FN924_RS13515 (WP_267128993.1, 177 aa), FN924_RS13580 (WP_143895358.1, 178 aa), FN924_RS13760 (WP_143895420.1, 166 aa), FN924_RS15315 (WP_143895966.1, 161 aa), FN924_RS16170 (WP_143896248.1, 179 aa)
- RpoE, DNA-directed RNA polymerase, delta subunit (COG3343): FN924_RS16805 (WP_143896470.1, 188 aa)
- RpoEps, DNA-dependent RNA polymerase auxiliary subunit epsilon (COG5503): FN924_RS07565 (WP_143893224.1, 69 aa)
- RpoN, DNA-directed RNA polymerase specialized sigma subunit, sigma54 homolog (COG1508): FN924_RS14070 (WP_158634017.1, 427 aa)
- RpoZ, DNA-directed RNA polymerase, subunit K/omega (COG1758): FN924_RS08070 (WP_143893398.1, 67 aa)
- FliA, DNA-directed RNA polymerase specialized sigma subunit (COG1191): FN924_RS02395 (WP_143891908.1, 263 aa), FN924_RS05235 (WP_143892413.1, 245 aa), FN924_RS08460 (WP_143893545.1, 256 aa)
Not found in this genome: RpoF (COG1460), RPB5 (COG2012), RPB7 (COG1095), RPB9 (COG1594), RPB11 (COG1761), RPC10 (COG1996)

Pathway or system: RNA polymerase.
